ecModel_batch_curated (Yeast-Species-GEMs, ec_Kluyveromyces_marxianus_GEM): Biosynthesis of amino acids (part 1 of 2)
Organism: Kluyveromyces marxianus
199 reactions and 109 genes.

1. 2-methylcitrate synthase (r_0028), EC 2.3.3.1
   H2O + oxaloacetate + propionyl-CoA -> 2-methylcitrate + CoA + H+  (mitochondrion)
   Genes: CIT3 [W0TFA8_KLUMD]

2. 4-hydroxy-L-threonine synthase (r_0069), EC 4.2.3.1
   4-(phosphonooxy)-L-threonine + H2O -> 4-hydroxy-L-threonine + phosphate  (cytoplasm)
   Genes: THR4 [W0TAG0_KLUMD]

3. cysteine synthase (r_0312), EC 2.5.1.47, 2.5.1.49
   hydrogen sulfide + O-acetyl-L-serine -> acetate + H+ + L-cysteine  (cytoplasm)
   Genes: MET17 [W0T8A1_KLUMD]

4. cystathionine gamma-synthase (r_0311), EC 2.5.1.48
   L-cysteine + O-acetyl-L-homoserine -> acetate + H+ + L-cystathionine  (cytoplasm)
   Genes: STR2 [YJR130C]

5. cystathionine b-lyase (r_0308), EC 4.4.1.8
   H2O + L-cystathionine -> ammonium + L-homocysteine + pyruvate  (cytoplasm)
   Genes: STR3 [W0T870_KLUMD]

6. 5-methyltetrahydropteroyltriglutamate-homocysteine S-methyltransferase (r_0085), EC 2.1.1.14
   5-methyltetrahydropteroyltri-L-glutamic acid + L-homocysteine -> L-methionine + tetrahydropteroyltri-L-glutamic acid  (cytoplasm)
   Genes: MET6 [W0TKF9_KLUMD]

7. methionine adenosyltransferase (No1) (r_0726No1)
   ATP + H2O + L-methionine + 7.21501e-10 prot_W0T4F1 -> diphosphate + phosphate + S-adenosyl-L-methionine  (cytoplasm)
   Genes: SAM2 [W0T4F1_KLUMD]

8. methionine synthase (r_0727), EC 2.1.1.14
   5-methyltetrahydrofolate + L-homocysteine -> H+ + L-methionine + THF  (cytoplasm)
   Genes: MET6 [W0TKF9_KLUMD]

9. glycine hydroxymethyltransferase (r_0502), EC 2.1.2.1
   L-serine + THF -> 5,10-methylenetetrahydrofolate + H2O + L-glycine  (cytoplasm)
   Genes: SHM2 [YLR058C]

10. glycine hydroxymethyltransferase (reversible) (r_0502_REV), EC 2.1.2.1
   5,10-methylenetetrahydrofolate + H2O + L-glycine -> L-serine + THF  (cytoplasm)
   Genes: SHM2 [YLR058C]

11. L-serine deaminase (r_0689), EC 4.3.1.17, 4.3.1.19
   L-serine -> ammonium + pyruvate  (cytoplasm)
   Genes: CHA1 [W0T6Q1_KLUMD]

12. pyruvate carboxylase (No1) (r_0958No1)
   ATP + bicarbonate + pyruvate + 4.6296e-06 prot_W0T3B0 -> ADP + H+ + oxaloacetate + phosphate  (cytoplasm)
   Genes: PYC2 [W0T3B0_KLUMD]

13. aspartate transaminase (reversible) (arm) (arm_r_0216_REV)
   L-glutamate + oxaloacetate -> pmet_r_0216_REV  (cytoplasm)
   Genes: AAT2 [W0T8Z5_KLUMD] or AAT1 [W0T718_KLUMD]

14. aspartate transaminase (reversible) (No1) (r_0216_REVNo1)
   4.8393e-07 prot_W0T8Z5 + pmet_r_0216_REV -> 2-oxoglutarate + L-aspartate  (cytoplasm)
   Genes: AAT2 [W0T8Z5_KLUMD]

15. glutamate synthase (NADH2) (r_0472), EC 1.4.1.14
   2-oxoglutarate + H+ + L-glutamine + NADH -> 2 L-glutamate + NAD  (cytoplasm)
   Genes: GLT1 [W0TD39_KLUMD]

16. 2-aminoadipate transaminase (r_0018), EC 2.6.1.39, 2.6.1.57, 2.6.1.7
   2-oxoadipic acid + L-glutamate -> 2-oxoglutarate + L-2-aminoadipate  (cytoplasm)
   Genes: YER152C [W0T9X1_KLUMD] or ARO8 [W0T517_KLUMD] or BNA3 [W0TD28_KLUMD]

17. isoleucine transaminase (r_0663), EC 2.6.1.42
   2-oxoglutarate + L-isoleucine -> (S)-3-methyl-2-oxopentanoate + L-glutamate  (cytoplasm)
   Genes: BAT2 [YJR148W]

18. isoleucine transaminase (reversible) (r_0663_REV), EC 2.6.1.42
   (S)-3-methyl-2-oxopentanoate + L-glutamate -> 2-oxoglutarate + L-isoleucine  (cytoplasm)
   Genes: BAT2 [YJR148W]

19. L-erythro-4-hydroxyglutamate:2-oxoglutarate aminotransferase (r_0681), EC 2.6.1.1
   2-oxoglutarate + erythro-4-hydroxy-L-glutamic acid -> 4-hydroxy-2-oxoglutarate + L-glutamate  (cytoplasm)
   Genes: AAT2 [W0T8Z5_KLUMD]

20. glutamate 5-kinase (r_0468), EC 2.7.2.11
   ATP + L-glutamate -> ADP + L-gamma-glutamyl phosphate  (cytoplasm)
   Genes: PRO1 [W0T8I1_KLUMD]

21. glutamate-5-semialdehyde dehydrogenase (r_0473), EC 1.2.1.41
   H+ + L-gamma-glutamyl phosphate + NADPH -> L-glutamic 5-semialdehyde + NADP(+) + phosphate  (cytoplasm)
   Genes: PRO2 [W0TD69_KLUMD]

22. isocitrate dehydrogenase (NADP) (r_0659), EC 1.1.1.42
   isocitrate + NADP(+) -> 2-oxoglutarate + CO2 + NADPH  (cytoplasm)
   Genes: IDP2 [YLR174W]

23. leucine transaminase (r_0699), EC 2.6.1.42
   2-oxoglutarate + L-leucine -> 4-methyl-2-oxopentanoate + L-glutamate  (cytoplasm)
   Genes: BAT2 [YJR148W]

24. leucine transaminase (reversible) (r_0699_REV), EC 2.6.1.42
   4-methyl-2-oxopentanoate + L-glutamate -> 2-oxoglutarate + L-leucine  (cytoplasm)
   Genes: BAT2 [YJR148W]

25. phenylalanine transaminase (r_0851), EC 2.6.1.39, 2.6.1.57
   2-oxoglutarate + L-phenylalanine -> keto-phenylpyruvate + L-glutamate  (cytoplasm)
   Genes: ARO8 [W0T517_KLUMD]

26. phenylalanine transaminase (reversible) (r_0851_REV), EC 2.6.1.39, 2.6.1.57
   keto-phenylpyruvate + L-glutamate -> 2-oxoglutarate + L-phenylalanine  (cytoplasm)
   Genes: ARO8 [W0T517_KLUMD]

27. tryptophan transaminase (r_1056), EC 2.6.1.39, 2.6.1.57
   2-oxoglutarate + L-tryptophan -> indole-3-pyruvate + L-glutamate  (cytoplasm)
   Genes: ARO8 [W0T517_KLUMD]

28. histidinol-phosphate transaminase (r_0538), EC 2.6.1.9
   3-(imidazol-4-yl)-2-oxopropyl dihydrogen phosphate + L-glutamate -> 2-oxoglutarate + L-histidinol phosphate  (cytoplasm)
   Genes: HIS5 [W0TI35_KLUMD]

29. valine transaminase (r_1087), EC 2.6.1.42
   2-oxoglutarate + L-valine -> 3-methyl-2-oxobutanoate + L-glutamate  (cytoplasm)
   Genes: BAT2 [YJR148W]

30. 2-isopropylmalate synthase (r_0024), EC 2.3.3.13
   3-methyl-2-oxobutanoate + acetyl-CoA + H2O -> 2-isopropylmalate + CoA + H+  (cytoplasm)
   Genes: LEU4 [W0TE03_KLUMD] or LEU9 [YOR108W]

31. 2-isopropylmalate hydratase (reversible) (No1) (r_0023_REVNo1)
   2-isopropylmalate + 2.9965e-05 prot_W0TCR6 -> 2-isopropylmaleic acid + H2O  (cytoplasm)
   Genes: LEU1 [W0TCR6_KLUMD]

32. 2-isopropylmalate hydratase (No1) (r_0023No1)
   2-isopropylmaleic acid + H2O + 2.9965e-05 prot_W0TCR6 -> 2-isopropylmalate  (cytoplasm)
   Genes: LEU1 [W0TCR6_KLUMD]

33. 3-isopropylmalate dehydratase (reversible) (No1) (r_0060_REVNo1)
   2-isopropylmaleic acid + H2O + 2.9965e-05 prot_W0TCR6 -> (2R,3S)-3-isopropylmalate  (cytoplasm)
   Genes: LEU1 [W0TCR6_KLUMD]

34. 3-isopropylmalate dehydratase (No1) (r_0060No1)
   (2R,3S)-3-isopropylmalate + 2.9965e-05 prot_W0TCR6 -> 2-isopropylmaleic acid + H2O  (cytoplasm)
   Genes: LEU1 [W0TCR6_KLUMD]

35. 3-isopropylmalate dehydrogenase (No1) (r_0061No1)
   (2R,3S)-3-isopropylmalate + NAD + 3.0694e-05 prot_W0T818 -> (2S)-2-isopropyl-3-oxosuccinate + H+ + NADH  (cytoplasm)
   Genes: LEU2 [W0T818_KLUMD]

36. 2-oxo-4-methyl-3-carboxypentanoate decarboxylation (r_0029), EC 2.6.1.42
   (2S)-2-isopropyl-3-oxosuccinate + H+ -> 4-methyl-2-oxopentanoate + CO2  (cytoplasm)
   Genes: BAT2 [YJR148W]

37. valine transaminase (reversible) (r_1087_REV), EC 2.6.1.42
   3-methyl-2-oxobutanoate + L-glutamate -> 2-oxoglutarate + L-valine  (cytoplasm)
   Genes: BAT2 [YJR148W]

38. 2-aminoadipate transaminase (reversible) (r_0018_REV), EC 2.6.1.39, 2.6.1.57, 2.6.1.7
   2-oxoglutarate + L-2-aminoadipate -> 2-oxoadipic acid + L-glutamate  (cytoplasm)
   Genes: YER152C [W0T9X1_KLUMD] or ARO8 [W0T517_KLUMD] or BNA3 [W0TD28_KLUMD]

39. phosphoserine transaminase (r_0918), EC 2.6.1.52
   3-phospho-hydroxypyruvate + L-glutamate -> 2-oxoglutarate + 3-phospho-serine  (cytoplasm)
   Genes: SER1 [W0T2P5_KLUMD]

40. isocitrate dehydrogenase (NADP) (reversible) (r_0659_REV), EC 1.1.1.42
   2-oxoglutarate + CO2 + NADPH -> isocitrate + NADP(+)  (cytoplasm)
   Genes: IDP2 [YLR174W]

41. cis-aconitate(3-) to isocitrate (reversible) (r_2305_REV), EC 4.2.1.3
   isocitrate -> cis-aconitate + H2O  (cytoplasm)
   Genes: ACO1 [YLR304C]

42. cis-aconitate(3-) to isocitrate (r_2305), EC 4.2.1.3
   cis-aconitate + H2O -> isocitrate  (cytoplasm)
   Genes: ACO1 [YLR304C]

43. citrate to cis-aconitate(3-), cytoplasmic (reversible) (r_0303_REV), EC 4.2.1.3
   cis-aconitate + H2O -> citrate  (cytoplasm)
   Genes: ACO1 [YLR304C]

44. citrate to cis-aconitate(3-), cytoplasmic (r_0303), EC 4.2.1.3
   citrate -> cis-aconitate + H2O  (cytoplasm)
   Genes: ACO1 [YLR304C]

45. tyrosine transaminase (reversible) (r_1063_REV), EC 2.6.1.39, 2.6.1.57
   2-oxoglutarate + L-tyrosine -> 3-(4-hydroxyphenyl)pyruvate + L-glutamate  (cytoplasm)
   Genes: ARO8 [W0T517_KLUMD]

46. tyrosine transaminase (r_1063), EC 2.6.1.39, 2.6.1.57
   3-(4-hydroxyphenyl)pyruvate + L-glutamate -> 2-oxoglutarate + L-tyrosine  (cytoplasm)
   Genes: ARO8 [W0T517_KLUMD]

47. aspartate transaminase (arm) (arm_r_0216)
   2-oxoglutarate + L-aspartate -> pmet_r_0216  (cytoplasm)
   Genes: AAT2 [W0T8Z5_KLUMD] or AAT1 [W0T718_KLUMD]

48. aspartate transaminase (No1) (r_0216No1)
   pmet_r_0216 + 8.6266e-07 prot_W0T8Z5 -> L-glutamate + oxaloacetate  (cytoplasm)
   Genes: AAT2 [W0T8Z5_KLUMD]

49. saccharopine dehydrogenase (NADP, L-glutamate forming) (r_0989), EC 1.5.1.10
   H+ + L-allysine + L-glutamate + NADPH -> H2O + L-saccharopine + NADP(+)  (cytoplasm)
   Genes: LYS9 [W0T9F4_KLUMD]

50. saccharopine dehydrogenase (NAD, L-lysine forming) (No1) (r_0988No1)
   H2O + L-saccharopine + NAD + 1.4775e-05 prot_W0T9U4 -> 2-oxoglutarate + H+ + L-lysine + NADH  (cytoplasm)
   Genes: LYS1 [W0T9U4_KLUMD]

51. glutamine synthetase (No1) (r_0476No1)
   ammonium + ATP + L-glutamate + 5.2709e-06 prot_W0TGP2 -> ADP + H+ + L-glutamine + phosphate  (cytoplasm)
   Genes: GLN1 [W0TGP2_KLUMD]

52. anthranilate synthase (r_0203), EC 4.1.3.27
   chorismate + L-glutamine -> anthranilate + H+ + L-glutamate + pyruvate  (cytoplasm)
   Genes: TRP2 [W0TGZ5_KLUMD] and TRP3 [W0TB78_KLUMD]

53. anthranilate phosphoribosyltransferase (r_0202), EC 2.4.2.18
   anthranilate + PRPP -> diphosphate + N-(5-phospho-beta-D-ribosyl)anthranilate  (cytoplasm)
   Genes: TRP4 [W0T5M3_KLUMD]

54. phosphoribosylanthranilate isomerase (r_0913), EC 5.3.1.24
   N-(5-phospho-beta-D-ribosyl)anthranilate -> 1-(2-carboxyphenylamino)-1-deoxy-D-ribulose 5-phosphate  (cytoplasm)
   Genes: TRP1 [W0TF44_KLUMD]

55. indole-3-glycerol-phosphate synthase (r_0566), EC 4.1.1.48, 4.1.3.27
   1-(2-carboxyphenylamino)-1-deoxy-D-ribulose 5-phosphate + H+ -> 1-C-(indol-3-yl)glycerol 3-phosphate + CO2 + H2O  (cytoplasm)
   Genes: TRP3 [W0TB78_KLUMD]

56. tryptophan synthase (indoleglycerol phosphate) (No1) (r_1055No1)
   1-C-(indol-3-yl)glycerol 3-phosphate + L-serine + 0.012456 prot_W0T8T6 -> glyceraldehyde 3-phosphate + H2O + L-tryptophan  (cytoplasm)
   Genes: TRP5 [W0T8T6_KLUMD]

57. glyceraldehyde-3-phosphate dehydrogenase (No1) (r_0486No1)
   glyceraldehyde 3-phosphate + NAD + phosphate + 9.5785e-06 prot_W0TG93 -> 1,3-bisphospho-D-glycerate + H+ + NADH  (cytoplasm)

58. diphosphoglyceromutase (No1) (r_0356No1)
   1,3-bisphospho-D-glycerate + 5.2411e-07 prot_W0T6W1 -> 2,3-bisphospho-D-glyceric acid + H+  (cytoplasm)
   Genes: GPM1 [W0T6W1_KLUMD]

59. diphosphoglyceromutase (reversible) (No1) (r_0356_REVNo1)
   2,3-bisphospho-D-glyceric acid + H+ + 5.2411e-07 prot_W0T6W1 -> 1,3-bisphospho-D-glycerate  (cytoplasm)
   Genes: GPM1 [W0T6W1_KLUMD]

60. phosphoglycerate kinase (No1) (r_0892No1)
   1,3-bisphospho-D-glycerate + ADP + 2.8842e-07 prot_W0T3H5 -> 3-phosphonato-D-glycerate(3-) + ATP  (cytoplasm)
   Genes: PGK1 [W0T3H5_KLUMD]

61. phosphoglycerate dehydrogenase (No1) (r_0891No1)
   3-phosphonato-D-glycerate(3-) + NAD + 8.9318e-07 prot_W0T830 -> 3-phospho-hydroxypyruvate + H+ + NADH  (cytoplasm)
   Genes: SER33 [W0T830_KLUMD]

62. phosphoglycerate mutase (arm) (arm_r_0893)
   3-phosphonato-D-glycerate(3-) -> pmet_r_0893  (cytoplasm)
   Genes: YOR283W [W0T550_KLUMD] or GPM1 [W0T6W1_KLUMD]

63. phosphoglycerate mutase (No1) (r_0893No1)
   pmet_r_0893 + 5.2411e-07 prot_W0T550 -> 2-phospho-D-glyceric acid  (cytoplasm)
   Genes: YOR283W [W0T550_KLUMD]

64. enolase (r_0366), EC 4.2.1.11
   2-phospho-D-glyceric acid -> H2O + phosphoenolpyruvate  (cytoplasm)
   Genes: ERR2 [W0T7K9_KLUMD] or ENO1 [YGR254W] or ENO2 [YHR174W] or ERR3 [YMR323W] or ERR1 [YOR393W]

65. enolase (reversible) (r_0366_REV), EC 4.2.1.11
   H2O + phosphoenolpyruvate -> 2-phospho-D-glyceric acid  (cytoplasm)
   Genes: ERR2 [W0T7K9_KLUMD] or ENO1 [YGR254W] or ENO2 [YHR174W] or ERR3 [YMR323W] or ERR1 [YOR393W]

66. phosphoglycerate mutase (reversible) (arm) (arm_r_0893_REV)
   2-phospho-D-glyceric acid -> pmet_r_0893_REV  (cytoplasm)
   Genes: YOR283W [W0T550_KLUMD] or GPM1 [W0T6W1_KLUMD]

67. phosphoglycerate mutase (reversible) (No1) (r_0893_REVNo1)
   5.2411e-07 prot_W0T550 + pmet_r_0893_REV -> 3-phosphonato-D-glycerate(3-)  (cytoplasm)
   Genes: YOR283W [W0T550_KLUMD]

68. phosphoglycerate kinase (reversible) (No1) (r_0892_REVNo1)
   3-phosphonato-D-glycerate(3-) + ATP + 7.8468e-07 prot_W0T3H5 -> 1,3-bisphospho-D-glycerate + ADP  (cytoplasm)
   Genes: PGK1 [W0T3H5_KLUMD]

69. glyceraldehyde-3-phosphate dehydrogenase (reversible) (No1) (r_0486_REVNo1)
   1,3-bisphospho-D-glycerate + H+ + NADH + 3.7742e-06 prot_W0TG93 -> glyceraldehyde 3-phosphate + NAD + phosphate  (cytoplasm)

70. transaldolase (No1) (r_1048No1)
   glyceraldehyde 3-phosphate + sedoheptulose 7-phosphate + 2.1368e-05 prot_W0TCV6 -> D-erythrose 4-phosphate + D-fructose 6-phosphate  (cytoplasm)
   Genes: TAL1 [W0TCV6_KLUMD]

71. 3-deoxy-D-arabino-heptulosonate 7-phosphate synthetase (No1) (r_0042No1)
   D-erythrose 4-phosphate + H2O + phosphoenolpyruvate + 2.2769e-06 prot_W0TBD2 -> 7-phospho-2-dehydro-3-deoxy-D-arabino-heptonic acid + phosphate  (cytoplasm)
   Genes: ARO3 [W0TBD2_KLUMD]

72. 3-dehydroquinate synthase (No1) (r_0040No1)
   7-phospho-2-dehydro-3-deoxy-D-arabino-heptonic acid + 8.9606e-07 prot_W0T9T0 -> 3-dehydroquinate + phosphate  (cytoplasm)
   Genes: ARO1 [W0T9T0_KLUMD]

73. 3-dehydroquinate dehydratase (No1) (r_0039No1)
   3-dehydroquinate + 8.9606e-07 prot_W0T9T0 -> 3-dehydroshikimate + H2O  (cytoplasm)
   Genes: ARO1 [W0T9T0_KLUMD]

74. shikimate dehydrogenase (No1) (r_0996No1)
   3-dehydroshikimate + H+ + NADPH + 2.898e-06 prot_W0T9T0 -> NADP(+) + shikimate  (cytoplasm)
   Genes: ARO1 [W0T9T0_KLUMD]

75. shikimate kinase (No1) (r_0997No1)
   ATP + shikimate + 4.6296e-06 prot_W0T9T0 -> 3-phosphoshikimic acid + ADP + H+  (cytoplasm)
   Genes: ARO1 [W0T9T0_KLUMD]

76. 3-phosphoshikimate 1-carboxyvinyltransferase (No1) (r_0065No1)
   3-phosphoshikimic acid + phosphoenolpyruvate + 8.2672e-06 prot_W0T9T0 -> 5-O-(1-carboxyvinyl)-3-phosphoshikimic acid + phosphate  (cytoplasm)
   Genes: ARO1 [W0T9T0_KLUMD]

77. chorismate synthase (No1) (r_0279No1)
   5-O-(1-carboxyvinyl)-3-phosphoshikimic acid + 0.00031928 prot_W0TGD1 -> chorismate + phosphate  (cytoplasm)
   Genes: ARO2 [W0TGD1_KLUMD]

78. chorismate mutase (No1) (r_0278No1)
   chorismate + 7.6947e-07 prot_W0THU4 -> prephenate  (cytoplasm)
   Genes: ARO7 [W0THU4_KLUMD]

79. prephenate dehydratase (r_0938), EC 4.2.1.51
   H+ + prephenate -> CO2 + H2O + keto-phenylpyruvate  (cytoplasm)
   Genes: PHA2 [W0TF75_KLUMD]

80. transketolase 2 (No1) (r_1050No1)
   D-erythrose 4-phosphate + D-xylulose 5-phosphate + 2.851e-06 prot_W0THR5 -> D-fructose 6-phosphate + glyceraldehyde 3-phosphate  (cytoplasm)
   Genes: TKL2 [W0THR5_KLUMD]

81. phosphofructokinase (No1) (r_0886No1)
   ATP + D-fructose 6-phosphate + 7.7809e-07 prot_W0T4J4 -> ADP + D-fructose 1,6-bisphosphate + H+  (cytoplasm)
   Genes: PFK1 [W0T4J4_KLUMD]

82. fructose-bisphosphate aldolase (No1) (r_0450No1)
   D-fructose 1,6-bisphosphate + 6.0386e-06 prot_W0T9W3 -> dihydroxyacetone phosphate + glyceraldehyde 3-phosphate  (cytoplasm)
   Genes: FBA1 [W0T9W3_KLUMD]

83. triose-phosphate isomerase (No1) (r_1054No1)
   dihydroxyacetone phosphate + 5.5556e-07 prot_W0TDE9 -> glyceraldehyde 3-phosphate  (cytoplasm)
   Genes: TPI1 [W0TDE9_KLUMD]

84. fructose-bisphosphate aldolase (reversible) (No1) (r_0450_REVNo1)
   dihydroxyacetone phosphate + glyceraldehyde 3-phosphate + 0.13889 prot_W0T9W3 -> D-fructose 1,6-bisphosphate  (cytoplasm)
   Genes: FBA1 [W0T9W3_KLUMD]

85. transketolase 1 (reversible) (No1) (r_1049_REVNo1)
   glyceraldehyde 3-phosphate + sedoheptulose 7-phosphate + 2.851e-06 prot_W0THR5 -> D-xylulose 5-phosphate + ribose-5-phosphate  (cytoplasm)
   Genes: TKL2 [W0THR5_KLUMD]

86. transketolase 1 (No1) (r_1049No1)
   D-xylulose 5-phosphate + ribose-5-phosphate + 2.851e-06 prot_W0THR5 -> glyceraldehyde 3-phosphate + sedoheptulose 7-phosphate  (cytoplasm)
   Genes: TKL2 [W0THR5_KLUMD]

87. transketolase 2 (reversible) (No1) (r_1050_REVNo1)
   D-fructose 6-phosphate + glyceraldehyde 3-phosphate + 2.851e-06 prot_W0THR5 -> D-erythrose 4-phosphate + D-xylulose 5-phosphate  (cytoplasm)
   Genes: TKL2 [W0THR5_KLUMD]

88. sedoheptulose 1,7-bisphosphate D-glyceraldehyde-3-phosphate-lyase (reversible) (No1) (r_0990_REVNo1)
   D-erythrose 4-phosphate + dihydroxyacetone phosphate + 0.13889 prot_W0T9W3 -> sedoheptulose 1,7-bisphosphate  (cytoplasm)
   Genes: FBA1 [W0T9W3_KLUMD]

89. sedoheptulose bisphosphatase (r_2126), EC 3.1.3.37
   sedoheptulose 1,7-bisphosphate -> phosphate + sedoheptulose 7-phosphate  (cytoplasm)
   Genes: SHB17 [W0TD95_KLUMD]

90. phosphofructokinase (s7p) (No1) (r_0887No1)
   ATP + sedoheptulose 7-phosphate + 7.7809e-07 prot_W0T4J4 -> ADP + H+ + sedoheptulose 1,7-bisphosphate  (cytoplasm)
   Genes: PFK1 [W0T4J4_KLUMD]

91. sedoheptulose 1,7-bisphosphate D-glyceraldehyde-3-phosphate-lyase (No1) (r_0990No1)
   sedoheptulose 1,7-bisphosphate + 0.092593 prot_W0T9W3 -> D-erythrose 4-phosphate + dihydroxyacetone phosphate  (cytoplasm)
   Genes: FBA1 [W0T9W3_KLUMD]

92. transaldolase (reversible) (No1) (r_1048_REVNo1)
   D-erythrose 4-phosphate + D-fructose 6-phosphate + 1.213e-05 prot_W0TCV6 -> glyceraldehyde 3-phosphate + sedoheptulose 7-phosphate  (cytoplasm)
   Genes: TAL1 [W0TCV6_KLUMD]

93. triose-phosphate isomerase (reversible) (No1) (r_1054_REVNo1)
   glyceraldehyde 3-phosphate + 1.6633e-08 prot_W0TDE9 -> dihydroxyacetone phosphate  (cytoplasm)
   Genes: TPI1 [W0TDE9_KLUMD]

94. D-fructose 1-phosphate D-glyceraldehyde-3-phosphate-lyase (reversible) (No1) (r_0322_REVNo1)
   D-glyceraldehyde + dihydroxyacetone phosphate + 0.13889 prot_W0T9W3 -> D-fructose 1-phosphate  (cytoplasm)
   Genes: FBA1 [W0T9W3_KLUMD]

95. D-fructose 1-phosphate D-glyceraldehyde-3-phosphate-lyase (No1) (r_0322No1)
   D-fructose 1-phosphate + 4.5687e-05 prot_W0T9W3 -> D-glyceraldehyde + dihydroxyacetone phosphate  (cytoplasm)
   Genes: FBA1 [W0T9W3_KLUMD]

96. ribulose 5-phosphate 3-epimerase (reversible) (No1) (r_0984_REVNo1)
   D-xylulose 5-phosphate + 2.1368e-07 prot_W0TD99 -> D-ribulose 5-phosphate  (cytoplasm)
   Genes: RPE1 [W0TD99_KLUMD]

97. ribose-5-phosphate isomerase (r_0982), EC 5.3.1.6
   D-ribulose 5-phosphate -> ribose-5-phosphate  (cytoplasm)
   Genes: RKI1 [W0TFW7_KLUMD]

98. phosphoribosylpyrophosphate synthetase (r_0916), EC 2.7.6.1
   ATP + ribose-5-phosphate -> AMP + H+ + PRPP  (cytoplasm)
   Genes: (PRS1 [W0TBZ0_KLUMD] and PRS2 [YER099C]) or (PRS1 [W0TBZ0_KLUMD] and PRS3 [W0TFK5_KLUMD]) or (PRS1 [W0TBZ0_KLUMD] and PRS4 [W0TG97_KLUMD]) or (PRS2 [YER099C] and PRS5 [W0T453_KLUMD]) or (PRS4 [W0TG97_KLUMD] and PRS5 [W0T453_KLUMD])

99. ATP phosphoribosyltransferase (r_0225), EC 2.4.2.17
   ATP + PRPP -> 5-phosphoribosyl-ATP + diphosphate  (cytoplasm)
   Genes: HIS1 [W0T9R9_KLUMD]

100. phosphoribosyl-ATP pyrophosphatase (r_0910), EC 1.1.1.23, 3.5.4.19, 3.6.1.31
   5-phosphoribosyl-ATP + H2O -> 1-(5-phosphoribosyl)-5'-AMP + diphosphate + H+  (cytoplasm)
   Genes: HIS4 [W0T4D6_KLUMD]

101. phosphoribosyl-AMP cyclohydrolase (r_0909), EC 1.1.1.23, 3.5.4.19, 3.6.1.31
   1-(5-phosphoribosyl)-5'-AMP + H2O -> 1-(5-phospho-D-ribosyl)-5-[(5-phospho-D-ribosylamino)methylideneamino]imidazole-4-carboxamide  (cytoplasm)
   Genes: HIS4 [W0T4D6_KLUMD]

102. 1-(5-phosphoribosyl)-5-[(5-phosphoribosylamino)methylideneamino)imidazole-4-carboxamide isomerase (No1) (r_0007No1)
   1-(5-phospho-D-ribosyl)-5-[(5-phospho-D-ribosylamino)methylideneamino]imidazole-4-carboxamide + 8.6806e-06 prot_W0TE83 -> 5-[(5-phospho-1-deoxy-D-ribulos-1-ylamino)methylideneamino]-1-(5-phospho-D-ribosyl)imidazole-4-carboxamide  (cytoplasm)
   Genes: HIS6 [W0TE83_KLUMD]